UDP-N-acetyl-alpha-D-glucosamine biosynthesis in Phytomonospora endophytica

Class: Nucleotide-sugar biosynthesis. Proteins placed by automatic annotation (unreviewed entries).

Sub-pathway: UDP-N-acetyl-alpha-D-glucosamine from N-acetyl-alpha-D-glucosamine 1-phosphate
Step 1 of 1: UDP-N-acetylglucosamine diphosphorylase (EC 2.7.7.23); glucosamine-1-phosphate N-acetyltransferase (EC 2.3.1.157). Genes: glmU (HNR73_004558, A0A841FTM9)
  N-acetyl-alpha-D-glucosamine 1-phosphate + UTP + H(+) = UDP-N-acetyl-alpha-D-glucosamine + diphosphate [RHEA:13509]
  alpha-D-glucosamine 1-phosphate + acetyl-CoA = N-acetyl-alpha-D-glucosamine 1-phosphate + CoA + H(+) [RHEA:13725]
